L-phenylalanine biosynthesis in Flagellimonas maritima

Class: Amino-acid biosynthesis. Proteins placed by automatic annotation (unreviewed entries).

Sub-pathway: phenylpyruvate from prephenate
Step 1 of 1: prephenate dehydratase (EC 4.2.1.51). Genes: HME9304_02269 (A0A2Z4LVB3)
  prephenate + H(+) = 3-phenylpyruvate + CO2 + H2O [RHEA:21648]
